A KEGG organism pathway
Organism: Shewanella benthica (Prokaryotes > Bacteria > other Gammaproteobacteria > Shewanella)
Genes are placed on KEGG's reference pathway by orthology. The organism may not use every step.

## Reaction sequence 1 (genes listed for only part of it)
1. Palmitoyl-CoA => trans-Hexadec-2-enoyl-CoA. Palmitoyl-CoA + FAD <=> trans-Hexadec-2-enoyl-CoA + FADH2 (R01279, EC 1.3.8.7, 1.3.99.-). Catalysed by acyl-CoA dehydrogenase: SHEWBE_1721; acyl-CoA dehydrogenase: fadE (SHEWBE_2556), fadE (SHEWBE_2614), fadE (SHEWBE_3764).
2. trans-Hexadec-2-enoyl-CoA <=> (S)-3-Hydroxyhexadecanoyl-CoA. (S)-3-Hydroxyhexadecanoyl-CoA <=> trans-Hexadec-2-enoyl-CoA + H2O (R04738, EC 4.2.1.17). Catalysed by 3-hydroxyacyl-CoA dehydrogenase / enoyl-CoA hydratase / 3-hydroxybutyryl-CoA epimerase: yfcX (SHEWBE_2209); 3-hydroxyacyl-CoA dehydrogenase / enoyl-CoA hydratase / 3-hydroxybutyryl-CoA epimerase / enoyl-CoA isomerase: fadB (SHEWBE_0597).
3. (S)-3-Hydroxyhexadecanoyl-CoA <=> 3-Oxopalmitoyl-CoA. (S)-3-Hydroxyhexadecanoyl-CoA + NAD+ <=> 3-Oxopalmitoyl-CoA + NADH + H+ (R04737, EC 1.1.1.35). Catalysed by 3-hydroxyacyl-CoA dehydrogenase / enoyl-CoA hydratase / 3-hydroxybutyryl-CoA epimerase: yfcX; 3-hydroxyacyl-CoA dehydrogenase / enoyl-CoA hydratase / 3-hydroxybutyryl-CoA epimerase / enoyl-CoA isomerase: fadB.
4. 3-Oxopalmitoyl-CoA <=> Tetradecanoyl-CoA + Acetyl-CoA. Tetradecanoyl-CoA + Acetyl-CoA <=> CoA + 3-Oxopalmitoyl-CoA (R03991, EC 2.3.1.16). Catalysed by acetyl-CoA acyltransferase: yfcY (SHEWBE_2208), fadA (SHEWBE_0596).
5. Tetradecanoyl-CoA => trans-Tetradec-2-enoyl-CoA. Tetradecanoyl-CoA + FAD <=> trans-Tetradec-2-enoyl-CoA + FADH2 (R03990, EC 1.3.8.7, 1.3.99.-). Catalysed by acyl-CoA dehydrogenase: SHEWBE_1721; acyl-CoA dehydrogenase: fadE.
6. trans-Tetradec-2-enoyl-CoA <=> (S)-3-Hydroxytetradecanoyl-CoA. (S)-3-Hydroxytetradecanoyl-CoA <=> trans-Tetradec-2-enoyl-CoA + H2O (R04740, EC 4.2.1.17). Catalysed by 3-hydroxyacyl-CoA dehydrogenase / enoyl-CoA hydratase / 3-hydroxybutyryl-CoA epimerase: yfcX; 3-hydroxyacyl-CoA dehydrogenase / enoyl-CoA hydratase / 3-hydroxybutyryl-CoA epimerase / enoyl-CoA isomerase: fadB.
7. (S)-3-Hydroxytetradecanoyl-CoA <=> 3-Oxotetradecanoyl-CoA. (S)-3-Hydroxytetradecanoyl-CoA + NAD+ <=> 3-Oxotetradecanoyl-CoA + NADH (R04739, EC 1.1.1.35). Catalysed by 3-hydroxyacyl-CoA dehydrogenase / enoyl-CoA hydratase / 3-hydroxybutyryl-CoA epimerase: yfcX; 3-hydroxyacyl-CoA dehydrogenase / enoyl-CoA hydratase / 3-hydroxybutyryl-CoA epimerase / enoyl-CoA isomerase: fadB.
8. 3-Oxotetradecanoyl-CoA <=> Lauroyl-CoA + Acetyl-CoA. Lauroyl-CoA + Acetyl-CoA <=> CoA + 3-Oxotetradecanoyl-CoA (R03858, EC 2.3.1.16). Catalysed by acetyl-CoA acyltransferase: yfcY, fadA.
9. Lauroyl-CoA => 2-trans-Dodecenoyl-CoA. Lauroyl-CoA + FAD <=> 2-trans-Dodecenoyl-CoA + FADH2 (R03857, EC 1.3.8.7, 1.3.99.-). Catalysed by acyl-CoA dehydrogenase: SHEWBE_1721; acyl-CoA dehydrogenase: fadE.
10. 2-trans-Dodecenoyl-CoA <=> (S)-3-Hydroxydodecanoyl-CoA. (S)-3-Hydroxydodecanoyl-CoA <=> 2-trans-Dodecenoyl-CoA + H2O (R04170, EC 4.2.1.17). Catalysed by 3-hydroxyacyl-CoA dehydrogenase / enoyl-CoA hydratase / 3-hydroxybutyryl-CoA epimerase: yfcX; 3-hydroxyacyl-CoA dehydrogenase / enoyl-CoA hydratase / 3-hydroxybutyryl-CoA epimerase / enoyl-CoA isomerase: fadB.
11. (S)-3-Hydroxydodecanoyl-CoA <=> 3-Oxododecanoyl-CoA. (S)-3-Hydroxydodecanoyl-CoA + NAD+ <=> 3-Oxododecanoyl-CoA + NADH + H+ (R04741, EC 1.1.1.35). Catalysed by 3-hydroxyacyl-CoA dehydrogenase / enoyl-CoA hydratase / 3-hydroxybutyryl-CoA epimerase: yfcX; 3-hydroxyacyl-CoA dehydrogenase / enoyl-CoA hydratase / 3-hydroxybutyryl-CoA epimerase / enoyl-CoA isomerase: fadB.
12. 3-Oxododecanoyl-CoA <=> Decanoyl-CoA + Acetyl-CoA. Decanoyl-CoA + Acetyl-CoA <=> CoA + 3-Oxododecanoyl-CoA (R04742, EC 2.3.1.16). Catalysed by acetyl-CoA acyltransferase: yfcY, fadA.
13. Decanoyl-CoA => trans-Dec-2-enoyl-CoA. Decanoyl-CoA + FAD <=> trans-Dec-2-enoyl-CoA + FADH2 (R04754, EC 1.3.8.7, 1.3.99.-). Catalysed by acyl-CoA dehydrogenase: SHEWBE_1721; acyl-CoA dehydrogenase: fadE.
14. trans-Dec-2-enoyl-CoA <=> (S)-Hydroxydecanoyl-CoA. (S)-Hydroxydecanoyl-CoA <=> trans-Dec-2-enoyl-CoA + H2O (R04744, EC 4.2.1.17). Catalysed by 3-hydroxyacyl-CoA dehydrogenase / enoyl-CoA hydratase / 3-hydroxybutyryl-CoA epimerase: yfcX; 3-hydroxyacyl-CoA dehydrogenase / enoyl-CoA hydratase / 3-hydroxybutyryl-CoA epimerase / enoyl-CoA isomerase: fadB.
15. (S)-Hydroxydecanoyl-CoA <=> 3-Oxodecanoyl-CoA. Reaction R04743. No gene is listed for this step.
16. 3-Oxodecanoyl-CoA <=> Octanoyl-CoA + Acetyl-CoA. Octanoyl-CoA + Acetyl-CoA <=> CoA + 3-Oxodecanoyl-CoA (R03778, EC 2.3.1.16). Catalysed by acetyl-CoA acyltransferase: yfcY, fadA.
17. Octanoyl-CoA => trans-Oct-2-enoyl-CoA. Octanoyl-CoA + FAD <=> trans-Oct-2-enoyl-CoA + FADH2 (R03777, EC 1.3.8.7, 1.3.99.-). Catalysed by acyl-CoA dehydrogenase: SHEWBE_1721; acyl-CoA dehydrogenase: fadE.
18. trans-Oct-2-enoyl-CoA <=> (S)-3-Hydroxyoctanoyl-CoA. (S)-3-Hydroxyoctanoyl-CoA <=> trans-Oct-2-enoyl-CoA + H2O (R04746, EC 4.2.1.17). Catalysed by 3-hydroxyacyl-CoA dehydrogenase / enoyl-CoA hydratase / 3-hydroxybutyryl-CoA epimerase: yfcX; 3-hydroxyacyl-CoA dehydrogenase / enoyl-CoA hydratase / 3-hydroxybutyryl-CoA epimerase / enoyl-CoA isomerase: fadB.
19. (S)-3-Hydroxyoctanoyl-CoA <=> 3-Oxooctanoyl-CoA. (S)-3-Hydroxyoctanoyl-CoA + NAD+ <=> 3-Oxooctanoyl-CoA + NADH + H+ (R04745, EC 1.1.1.35). Catalysed by 3-hydroxyacyl-CoA dehydrogenase / enoyl-CoA hydratase / 3-hydroxybutyryl-CoA epimerase: yfcX; 3-hydroxyacyl-CoA dehydrogenase / enoyl-CoA hydratase / 3-hydroxybutyryl-CoA epimerase / enoyl-CoA isomerase: fadB.
20. 3-Oxooctanoyl-CoA <=> Hexanoyl-CoA + Acetyl-CoA. Hexanoyl-CoA + Acetyl-CoA <=> CoA + 3-Oxooctanoyl-CoA (R04747, EC 2.3.1.16). Catalysed by acetyl-CoA acyltransferase: yfcY, fadA.
21. Hexanoyl-CoA => trans-Hex-2-enoyl-CoA. Hexanoyl-CoA + FAD <=> trans-Hex-2-enoyl-CoA + FADH2 (R04751, EC 1.3.8.7, 1.3.99.-). Catalysed by acyl-CoA dehydrogenase: SHEWBE_1721; acyl-CoA dehydrogenase: fadE.
22. trans-Hex-2-enoyl-CoA <=> (S)-Hydroxyhexanoyl-CoA. (S)-Hydroxyhexanoyl-CoA <=> trans-Hex-2-enoyl-CoA + H2O (R04749, EC 4.2.1.17). Catalysed by 3-hydroxyacyl-CoA dehydrogenase / enoyl-CoA hydratase / 3-hydroxybutyryl-CoA epimerase: yfcX; 3-hydroxyacyl-CoA dehydrogenase / enoyl-CoA hydratase / 3-hydroxybutyryl-CoA epimerase / enoyl-CoA isomerase: fadB.
23. (S)-Hydroxyhexanoyl-CoA <=> 3-Oxohexanoyl-CoA. (S)-Hydroxyhexanoyl-CoA + NAD+ <=> 3-Oxohexanoyl-CoA + NADH + H+ (R04748, EC 1.1.1.35). Catalysed by 3-hydroxyacyl-CoA dehydrogenase / enoyl-CoA hydratase / 3-hydroxybutyryl-CoA epimerase: yfcX; 3-hydroxyacyl-CoA dehydrogenase / enoyl-CoA hydratase / 3-hydroxybutyryl-CoA epimerase / enoyl-CoA isomerase: fadB.
24. 3-Oxohexanoyl-CoA <=> Butanoyl-CoA + Acetyl-CoA. Acetyl-CoA + Butanoyl-CoA <=> CoA + 3-Oxohexanoyl-CoA (R01177, EC 2.3.1.16, 2.3.1.9). Catalysed by acetyl-CoA C-acetyltransferase: atoB (SHEWBE_2028); acetyl-CoA acyltransferase: yfcY, fadA.
25. Butanoyl-CoA => Crotonoyl-CoA. Butanoyl-CoA + FAD <=> FADH2 + Crotonoyl-CoA (R01175, EC 1.3.8.7, 1.3.99.-). Catalysed by acyl-CoA dehydrogenase: SHEWBE_1721; acyl-CoA dehydrogenase: fadE.
26. Crotonoyl-CoA <=> (S)-3-Hydroxybutanoyl-CoA. (S)-3-Hydroxybutanoyl-CoA <=> Crotonoyl-CoA + H2O (R03026, EC 4.2.1.17). Catalysed by 3-hydroxyacyl-CoA dehydrogenase / enoyl-CoA hydratase / 3-hydroxybutyryl-CoA epimerase: yfcX; 3-hydroxyacyl-CoA dehydrogenase / enoyl-CoA hydratase / 3-hydroxybutyryl-CoA epimerase / enoyl-CoA isomerase: fadB.
27. (S)-3-Hydroxybutanoyl-CoA <=> Acetoacetyl-CoA. (S)-3-Hydroxybutanoyl-CoA + NAD+ <=> Acetoacetyl-CoA + NADH + H+ (R01975, EC 1.1.1.35). Catalysed by 3-hydroxyacyl-CoA dehydrogenase / enoyl-CoA hydratase / 3-hydroxybutyryl-CoA epimerase: yfcX; 3-hydroxyacyl-CoA dehydrogenase / enoyl-CoA hydratase / 3-hydroxybutyryl-CoA epimerase / enoyl-CoA isomerase: fadB.
28. Acetoacetyl-CoA <=> Acetyl-CoA. 2 Acetyl-CoA <=> CoA + Acetoacetyl-CoA (R00238, EC 2.3.1.16, 2.3.1.9). Catalysed by acetyl-CoA C-acetyltransferase: atoB; acetyl-CoA acyltransferase: yfcY, fadA.

## Further reactions
* Hexadecanoic acid <=> Palmitoyl-CoA. ATP + Hexadecanoic acid + CoA <=> AMP + Palmitoyl-CoA + Diphosphate (R01280, EC 6.2.1.3). Catalysed by long-chain-fatty-acid---CoA ligase: fadD (SHEWBE_2463), fadD (SHEWBE_3266), SHEWBE_0227, SHEWBE_0474, fadD (SHEWBE_1341).
* (S)-3-Hydroxybutanoyl-CoA <=> (R)-3-Hydroxybutanoyl-CoA (R03276, EC 5.1.2.3). Catalysed by 3-hydroxyacyl-CoA dehydrogenase / enoyl-CoA hydratase / 3-hydroxybutyryl-CoA epimerase: yfcX; 3-hydroxyacyl-CoA dehydrogenase / enoyl-CoA hydratase / 3-hydroxybutyryl-CoA epimerase / enoyl-CoA isomerase: fadB.
* Glutaryl-CoA => Crotonoyl-CoA. Glutaryl-CoA + FAD <=> FADH2 + Crotonoyl-CoA + CO2 (R02487, EC 1.3.8.6). Catalysed by glutaryl-CoA dehydrogenase: gcdH (SHEWBE_4197).
* cis,cis-3,6-Dodecadienoyl-CoA <=> trans,cis-Lauro-2,6-dienoyl-CoA (R04756, EC 5.3.3.8). Catalysed by 3-hydroxyacyl-CoA dehydrogenase / enoyl-CoA hydratase / 3-hydroxybutyryl-CoA epimerase / enoyl-CoA isomerase: fadB.
* Primary alcohol <=> Aldehyde. Primary alcohol + NAD+ <=> Aldehyde + NADH + H+ (R00623, EC 1.1.1.1). Catalysed by S-(hydroxymethyl)glutathione dehydrogenase / alcohol dehydrogenase: frmA (SHEWBE_3965); acetaldehyde dehydrogenase / alcohol dehydrogenase: adhE (SHEWBE_2832); alcohol dehydrogenase: yiaY (SHEWBE_1797).

Name of this pathway: Fatty acid degradation - Shewanella benthica
KEGG pathway sbk00071
Class: Metabolism > Lipid metabolism

## Modules complete in this genome
* beta-Oxidation, acyl-CoA synthesis (M00086)
* beta-Oxidation (M00087)
